244292.6 (emmamglass/ProbioticsAndWomensHealth): Nicotinate and nicotinamide metabolism
Organism: Mycobacterium nebraskense
20 reactions and 27 genes.
The model file names no subsystems; reactions are grouped by the subsystem or pathway that their identifiers have in BiGG, VMH, KEGG or MetaCyc, so a group may be only a fragment of its pathway.
The model names genes by KEGG entries, such as mpa:MAP_2829. These are probably homologs, not this organism's own genes.

- NAD + NADPH <-> NADH + NADP in the cytosol. Nad(P)(+) Transhydrogenase (B-Specific) (EC 1.6.1.1, 1.6.1.2, 1.6.1.3), encoded by mpa:MAP_2829 or mchi:AN480_25785 or mshg:MSG_00317 or mfj:MFLOJ_32100.
- H2O + NAD -> Nicotinamide ribonucleotide + AMP + 2 H+ in the cytosol. NAD diphosphatase (EC 3.6.1.22, 3.6.1.9), encoded by mavi:RC58_02345 or mpa:MAP_3299c.
- ATP + Nicotinamide ribonucleotide <-> NAD + PPi in the cytosol. Atp:Nicotinamide-Nucleotide Adenylyltransferase, Nucleus (EC 2.7.7.1, 2.7.7.18), encoded by dtx:ATSB10_30130 or mmal:CKJ54_07760 or mul:MUL_3692 or chj:NCTC10426_02231.
- H2O + Nicotinamide ribonucleotide <-> N-Ribosylnicotinamide + Phosphate in the cytosol. Nicotinamide ribonucleotide phosphohydrolase (EC 3.1.3.5), encoded by bana:BARAN1_0251.
- Phosphate + N-Ribosylnicotinamide <-> H+ + Nicotinamide + Ribose 1-phosphate in the cytosol. N-Ribosylnicotinamide:orthophosphate ribosyltransferase (EC 2.4.2.1), encoded by mpa:MAP_3429.
- Nicotinamide + H2O <-> NH3 + Niacin in the cytosol. Nicotinamidase (EC 3.5.1.19, 3.5.1.4), encoded by mmin:MMIN_37020 or top:TOPB45_0407 or mmal:CKJ54_11225.
- Nicotinate ribonucleotide + PPi <-> PRPP + Niacin in the cytosol. Nicotinate Phosphoribosyltransferase (EC 2.4.2.11), encoded by mav:MAV_1550 or aaxa:NCTC10138_01451.
- Nicotinate D-ribonucleoside + Phosphate <-> H+ + Niacin + Ribose 1-phosphate in the cytosol. Nicotinate D-ribonucleoside:orthophosphate ribosyltransferase (EC 2.4.2.1), encoded by mpa:MAP_3429.
- H2O + N-Ribosylnicotinamide -> beta-D-Ribofuranose + H+ + Nicotinamide in the cytosol. N-ribosylnicotinamide ribohydrolase (EC 3.2.2.-, 3.2.2.1), encoded by mpa:MAP_3484.
- H2O + Nicotinamide ribonucleotide <-> NH3 + Nicotinate ribonucleotide in the cytosol. Nicotinamide-D-ribonucleotide amidohydrolase (EC 3.5.1.42), encoded by mfj:MFLOJ_05390.
- H2O + Deamido-NAD <-> AMP + 2 H+ + Nicotinate ribonucleotide in the cytosol. Deamino-NAD+ nucleotidohydrolase (EC 3.6.1.22, 3.6.1.9), encoded by mavi:RC58_02345 or mpa:MAP_3299c.
- ATP + Nicotinate ribonucleotide -> PPi + Deamido-NAD in the cytosol. Atp:Nicotinamide-Nucleotide Adenylyltransferase, Nucleus (EC 2.7.7.1, 2.7.7.18), encoded by dtx:ATSB10_30130 or mmal:CKJ54_07760 or mul:MUL_3692 or chj:NCTC10426_02231.
- L-Glutamine + Deamido-NAD + H2O + ATP -> L-Glutamate + NAD + PPi + AMP + 2 H+ in the cytosol. Nad(+) Synthase (Glutamine-Hydrolysing) (EC 6.3.5.1), encoded by mmal:CKJ54_07725 or bpe:BP2700.
- H2O + Nicotinate ribonucleotide -> Nicotinate D-ribonucleoside + Phosphate in the cytosol. Nicotinate D-ribonucleotide phosphohydrolase (EC 3.1.3.5), encoded by bana:BARAN1_0251.
- NADP + L-Aspartate <-> Iminoaspartate + NADPH + H+ in the cytosol. L-aspartate:NADP+ oxidoreductase (deaminating) (EC 1.4.1.21), encoded by ldn:H9L06_04415.
- NAD + L-Aspartate <-> NADH + H+ + Iminoaspartate in the cytosol. L-aspartate:NAD+ oxidoreductase (deaminating) (EC 1.4.1.21), encoded by ldn:H9L06_04415.
- Glycerone-phosphate + Iminoaspartate -> 2 H2O + Phosphate + H+ + Quinolinate in the cytosol. Quinolinate Synthase (EC 2.5.1.72), encoded by mfj:MFLOJ_10030.
- O2 + L-Aspartate -> H2O2 + Iminoaspartate in the cytosol. L-Aspartate Oxidase (EC 1.4.3.16), encoded by mir:OCQ_30990.
- ATP + NAD <-> NADP + ADP + H+ in the cytosol. Rxnbwi-19.X (EC 2.7.1.23), encoded by ams:AMIS_66040 or mtu:Rv1695.
- 4-(6-Hydroxypyridin-3-yl)-4-oxobutanoate + H2O <-> 2,5-Dihydroxypyridine + 4-Oxobutanoate in the cytosol. 6-hydroxy-3-succinoylpyridine hydrolase (EC 3.7.1.-), encoded by ppuh:B479_02405.